Organism: Chenopodium quinoa
Source: MapMan bin assignment (MapMan store resource 546)

Genes assigned to this bin (2):
- aur62004360-ra
- aur62022570-ra

MapMan bin: Cell division > meiotic recombination > meiotic double strand break initiation > accessory protein (PRD3/PAIR1)
Identifier: 13.3.2.4
Parent bin: Cell division > meiotic recombination > meiotic double strand break initiation
